Organism: Pseudomonas viridiflava ICMP 13104. Proteins placed by automatic annotation (unreviewed entries).

Member: starch synthase (EC 2.4.1.21). Genes: glgA (AO067_12170, A0A0W0HIG6)
  [(1->4)-alpha-D-glucosyl](n) + ADP-alpha-D-glucose = [(1->4)-alpha-D-glucosyl](n+1) + ADP + H(+) [RHEA:18189]
Other members. Genes: glgB (AO067_21220, A0A0W0IF82)

Pathway: glycogen biosynthesis (glycan biosynthesis) in Pseudomonas viridiflava ICMP 13104.
